Organism: Fusarium mexicanum. Proteins placed by automatic annotation (unreviewed entries).

Sub-pathway: L-alpha-aminoadipate from 2-oxoglutarate
Step 3 of 5: homoaconitate hydratase (EC 4.2.1.36). Genes: FMEXI_13246 (A0A8H5MK67)
  (2R,3S)-homoisocitrate = cis-homoaconitate + H2O [RHEA:15485]

Sub-pathway: L-lysine from L-alpha-aminoadipate (fungal route)
Step 1 of 3: L-2-aminoadipate reductase (EC 1.2.1.95); L-aminoadipate-semialdehyde dehydrogenase (EC 1.2.1.31). Genes: FMEXI_14277 (A0A8H5I320)
  (S)-2-amino-6-oxohexanoate + AMP + diphosphate + NADP(+) = L-2-aminoadipate + NADPH + ATP + H(+) [RHEA:46936]
  (S)-2-amino-6-oxohexanoate + NAD(+) + H2O = L-2-aminoadipate + NADH + 2 H(+) [RHEA:12308]
  (S)-2-amino-6-oxohexanoate + NADP(+) + H2O = L-2-aminoadipate + NADPH + 2 H(+) [RHEA:12304]
Step 3 of 3: saccharopine dehydrogenase (NAD(+), L-lysine-forming) (EC 1.5.1.7). Genes: FMEXI_9628 (A0A8H5IIP3), FMEXI_5089 (A0A8H5N0U7)
  L-saccharopine + NAD(+) + H2O = L-lysine + 2-oxoglutarate + NADH + H(+) [RHEA:12440]

Pathway: L-lysine biosynthesis via AAA pathway (amino-acid biosynthesis) in Fusarium mexicanum.
